Organism: Patiriisocius marinistellae. Proteins placed by automatic annotation (unreviewed entries).

Sub-pathway: heme O from protoheme
Step 1 of 1: heme o synthase (EC 2.5.1.141). Genes: ctaB (ULMS_07890, A0A5J4FZW9)
  heme b + (2E,6E)-farnesyl diphosphate + H2O = Fe(II)-heme o + diphosphate [RHEA:28070]

Pathway: heme O biosynthesis (porphyrin-containing compound metabolism) in Patiriisocius marinistellae.
